Selenocompound metabolism - Aneurinibacillus sp. XH2
KEGG pathway anx00450
Organism: Aneurinibacillus sp. XH2 (Prokaryotes > Bacteria > Bacilli > Aneurinibacillus)
Derived from the reference map by orthology, which does not show that the pathway is active here.
Class: Metabolism > Metabolism of other amino acids

[Reactions]
  L-Selenocysteine => L-Alanine + Hydrogen selenide. L-Selenocysteine + Reduced acceptor <=> Hydrogen selenide + L-Alanine + Acceptor (R03599, EC 4.4.1.16). Catalysed by cysteine desulfurase / selenocysteine lyase: ACH33_03200.
  Selenate => Adenylyl selenate. ATP + Selenate <=> Diphosphate + Adenylyl selenate (R04929, EC 2.7.7.4). Catalysed by sulfate adenylyltransferase: sat (ACH33_15530).
  Selenohomocysteine => L-Selenomethionine. Selenohomocysteine + 5-Methyltetrahydropteroyltri-L-glutamate <=> L-Selenomethionine + Tetrahydropteroyltri-L-glutamate (R09365, EC 2.1.1.13). Catalysed by 5-methyltetrahydrofolate--homocysteine methyltransferase: ACH33_02685; methionine synthase / methylenetetrahydrofolate reductase (NADH): ACH33_02690.
  L-Selenomethionine => Selenomethionyl-tRNA(Met). ATP + L-Selenomethionine + tRNA(Met) <=> AMP + Diphosphate + Selenomethionyl-tRNA(Met) (R04773, EC 6.1.1.10). Catalysed by methionyl-tRNA synthetase: ACH33_18320.
  Selenite => Hydrogen selenide. Hydrogen selenide + 3 NADP+ + 3 H2O <=> Selenite + 3 NADPH + 5 H+ (R03596, EC 1.8.1.9). Catalysed by thioredoxin reductase (NADPH): ACH33_02310, ACH33_13950, ACH33_12580.
  Methylselenic acid => Methaneselenol. 2 NADPH + 2 H+ + Methylselenic acid <=> 2 NADP+ + 2 H2O + Methaneselenol (R09372, EC 1.8.1.9). Catalysed by thioredoxin reductase (NADPH): ACH33_02310, ACH33_13950, ACH33_12580.
